Propanoate degradation in Thermotomaculum hydrothermale

Class: Organic acid metabolism. Proteins placed by automatic annotation (unreviewed entries).

Member: aconitate hydratase (EC 4.2.1.3); 2-methylisocitrate dehydratase (EC 4.2.1.99). Genes: acnB (TTHT_1158, A0A7R6PFB7)
  citrate = D-threo-isocitrate [RHEA:10336]
  (2S,3R)-3-hydroxybutane-1,2,3-tricarboxylate = 2-methyl-cis-aconitate + H2O [RHEA:17941]
